Organism: Oryza rufipogon
Source: OrufipogonCyc enzyme list, placed on PMN pathways by enzyme name (computationally predicted pathway/genome database)

Reactions in order:
1. D-ribulose-1,5-bisphosphate + dioxygen => 2-phosphoglycolate + 3-phospho-D-glycerate + 2 H+ (EC 1.13.11)
   no enzyme is linked to this step in the database
2. H2O + 2-phosphoglycolate => glycolate + phosphate (EC 3.1.3.18)
   enzyme: phosphoglycolate phosphatase, encoded by ORUFI04G18430, ORUFI12G10970, ORUFI08G04680, ORUFI09G03030
3. glycolate + dioxygen => glyoxylate + hydrogen peroxide (EC 1.1.3.15)
   no enzyme is linked to this step in the database
4. glycine + hydroxypyruvate <=> glyoxylate + L-serine (EC 2.6.1.45)
   enzyme: serine-glyoxylate aminotransferase, encoded by ORUFI08G21910
5. H+ + hydroxypyruvate + NADH <=> D-glycerate + NAD+ (EC 1.1.1.29)
   no enzyme is linked to this step in the database
6. D-glycerate + ATP => H+ + 3-phospho-D-glycerate + ADP (EC 2.7.1.31)
   enzyme: D-glycerate 3-kinase, encoded by ORUFI01G29740
7. glycine + a tetrahydrofolate + NAD+ => a 5,10-methylenetetrahydrofolate + ammonium + CO2 + NADH (EC 1.4.1.27)
   enzyme: gcv system, encoded by ORUFI06G25900, ORUFI02G05430, ORUFI02G05480
   follows step 4
8. L-glutamate + glyoxylate <=> 2-oxoglutarate + glycine (EC 2.6.1.4)
   enzyme: glycine transaminase, encoded by ORUFI07G00560, ORUFI08G21910
   follows step 3
9. glycine + a 5,10-methylenetetrahydrofolate + H2O <=> L-serine + a tetrahydrofolate (EC 2.1.2.1)
   enzyme: 5,10-methylenetetrahydrofolate:glycine hydroxymethyltransferase, encoded by ORUFI11G13350, ORUFI12G10620, ORUFI05G18610, ORUFI01G42340, ORUFI03G34850
   follows step 7

Genes (15): ORUFI04G18430, ORUFI12G10970, ORUFI08G04680, ORUFI09G03030, ORUFI08G21910, ORUFI01G29740, ORUFI06G25900, ORUFI02G05430, ORUFI02G05480, ORUFI07G00560, ORUFI11G13350, ORUFI12G10620, ORUFI05G18610, ORUFI01G42340, ORUFI03G34850

Pathway name: photorespiration

Identifier: PWY-181
Synonyms: C2 photorespiratory carbon oxidation cycle; PCO cycle
Pathway class: Photosynthesis
Linked pathways: glycolate -> glycolate and glyoxylate degradation II; hydrogen peroxide -> superoxide radicals degradation; 3-phospho-D-glycerate -> Calvin-Benson-Bassham cycle; D-ribulose-1,5-bisphosphate -> Calvin-Benson-Bassham cycle
Evidence in the reference record: computational

Summary (from the reference record of this pathway):
General Information: Rubisco (ribulose bisphosphate carboxylase/oxygenase) is a bifunctional enzyme that catalyzes both the carboxylation and oxygenation of D-ribulose-1,5-bisphosphate (RuBP). The carboxylation process is generally known as CO2 fixation (Calvin-Benson-Bassham cycle) whereas the oxygenation process is known as photorespiration (this pathway). Oxygenation of RuBP leads to the production of one molecule of 3-phospho-D-glycerate and one of 2-phosphoglycolate. The two substrates (O2 and CO2) are competitive with regard to rubisco, so that an increase in CO2 concentration inhibits oxygenation and vice versa. Another important factor influencing the rate of oxygenation is temperature. Photorespiration is enhanced by high temperature. The reasons for this are twofold: (i) as temperatures increase the solubility of CO2 diminishes more rapidly than that of O2 and (ii) the specificity factor (Ω) of Rubisco (which represents a measure of the relative specificity of CO2 with O2) decreases with increasing temperatures between 7°C and 35°C. Under conditions of low CO2 and high O2 concentrations, RuBP is oxidized to 3-phosphoglycerate and 2-phosphoglycolate. The latter cannot be used in the Calvin-Benson-Bassham cycle and, instead, is salvaged in the photorespiration pathway. This salvage pathway involves three types of organelles: chloroplasts, peroxisomes and mitochondria. The main features of this pathway include: (i) the conversion of two-carbon molecule, 2-phosphoglycolate, into glycine; (ii) the decarboxylation of two glycines, which generates serine, CO2 and NH3; and (iii) the conversion of the three-carbon serine into 3-phosphoglycerate, which re-enters the CO2 fixation Calvin-Benson-Bassham cycle. The first step of the pathway involves the dephosphorylation of 2-phosphoglycolate, which not only recycles Pi within the chloroplast but also prevents accumulation of 2-phosphoglycolate, a potent inhibitor of triose-P isomerase (EC 5.3.1.1). In its dephosphorylated form glycolate is exported to the cytoplasm where it is oxidized in the peroxisomes to glyoxylate. The hydrogen peroxide generated during this step is detoxified by catalases (see superoxide radicals degradation; [PMID 15012254]) in the peroxisome. Glyoxylate is then converted into glycine by two different enzymes: serine:glyoxylate aminotransferase (EC 2.6.1.45) and glutamate:glyoxylate aminotransferase (EC 2.6.1.4). The actual desired outcome is the conversion of glyoxylate into hydroxypyruvate, which is the other products of serine:glyoxylate aminotransferase (glyoxylate + L-serine ↔ hydroxypyruvate + glycine). Glycine is in fact converted into serine in the mitochondrion by glycine decarboxylase where it is extremely abundant. Glycine decarboxylase has four different subunit (P, H, T and L), which catalyze the transfer of a methylene group from glycine to tetrahydropteroyl mono-L-glutamate with the concomitant release of NH3 and CO2, and production of NADH. [Note: NH3, which is an extremely valuable resource, is efficiently refixed by glutamine synthetase (EC 6.3.1.2) in the chloroplast. Moreover, the release of CO2 during the formation of serine decreases the overall efficiency of photosynthesis.] The methylene group is then transferred to another glycine molecule to form serine by a serine hydroxylmetyltransferase (EC 2.1.2.1). Back in the peroxisome, serine is used to convert glyoxylate into hydroxypyruvate via serine:glyoxylate aminotransferase (EC 2.6.1.45) as mentioned above. The last of the peroxisome steps consists in the reduction of hydroxypyruvate into D-glycerate by an NADH-dependent hydroxypyruvate reductase. Glycerate is then redirected to the chloroplast where it is phosphorylated to 3-phospho-D-glycerate and reenters the Calvin cycle. The outcome of photorespiration is loss of CO2 and energy in photosynthetic cells. The biological function of photorespiration is not clear. One possibility is that photorespiration is necessary under conditions of high light intensity and low CO2 concentration (i.e. when stomata is closed under water stress) to dissipate excess ATP and reducing power from the photosynthesis light reactions, thus to prevent damage to the photosynthetic apparatus.
